# Lipopolysaccharide biosynthesis - Herbaspirillum huttiense
KEGG pathway hhf00540
Organism: Herbaspirillum huttiense (Prokaryotes > Bacteria > Betaproteobacteria > Herbaspirillum)
Derived from the reference map by orthology, which does not show that the pathway is active here.
Only part of this genome's gene assignments is listed here.
Class: Metabolism > Glycan biosynthesis and metabolism

## KDO2-lipid A biosynthesis, Raetz pathway, LpxL-LpxM type (module M00060, partly present)
Step 1: UDP-N-acetyl-alpha-D-glucosamine => UDP-3-O-(3-hydroxytetradecanoyl)-N-acetylglucosamine. (3R)-3-Hydroxytetradecanoyl-[acyl-carrier protein] + UDP-N-acetyl-alpha-D-glucosamine <=> Acyl-carrier protein + UDP-3-O-(3-hydroxytetradecanoyl)-N-acetylglucosamine (R04567, EC 2.3.1.129). Catalysed by UDP-N-acetylglucosamine acyltransferase: lpxA (E2K99_11430).
Step 2: UDP-3-O-(3-hydroxytetradecanoyl)-N-acetylglucosamine => UDP-3-O-(3-hydroxytetradecanoyl)-D-glucosamine. UDP-3-O-(3-hydroxytetradecanoyl)-N-acetylglucosamine + H2O <=> UDP-3-O-(3-hydroxytetradecanoyl)-D-glucosamine + Acetate (R04587, EC 3.5.1.108). Catalysed by UDP-3-O-[3-hydroxymyristoyl] N-acetylglucosamine deacetylase: E2K99_01815.
Step 3: UDP-3-O-(3-hydroxytetradecanoyl)-D-glucosamine => UDP-2,3-bis(3-hydroxytetradecanoyl)glucosamine. UDP-3-O-(3-hydroxytetradecanoyl)-D-glucosamine + (3R)-3-Hydroxytetradecanoyl-[acyl-carrier protein] <=> UDP-2,3-bis(3-hydroxytetradecanoyl)glucosamine + Acyl-carrier protein (R04550, EC 2.3.1.191). Catalysed by UDP-3-O-[3-hydroxymyristoyl] glucosamine N-acyltransferase: lpxD (E2K99_11420).
Step 4: UDP-2,3-bis(3-hydroxytetradecanoyl)glucosamine => Lipid X. UDP-2,3-bis(3-hydroxytetradecanoyl)glucosamine + H2O <=> UMP + Lipid X (R04549, EC 3.6.1.54). Catalysed by UDP-2,3-diacylglucosamine hydrolase: E2K99_09485.
Step 5: UDP-2,3-bis(3-hydroxytetradecanoyl)glucosamine + Lipid X => Lipid A disaccharide. UDP-2,3-bis(3-hydroxytetradecanoyl)glucosamine + Lipid X <=> UDP + Lipid A disaccharide (R04606, EC 2.4.1.182). Catalysed by lipid-A-disaccharide synthase: lpxB (E2K99_11435).
Step 6: Lipid A disaccharide => 2,3,2'3'-Tetrakis(3-hydroxytetradecanoyl)-D-glucosaminyl-1,6-beta-D-glucosamine 1,4'-bisphosphate. ATP + Lipid A disaccharide <=> ADP + 2,3,2'3'-Tetrakis(3-hydroxytetradecanoyl)-D-glucosaminyl-1,6-beta-D-glucosamine 1,4'-bisphosphate (R04657, EC 2.7.1.130). Catalysed by tetraacyldisaccharide 4'-kinase: E2K99_05645.
Step 7: 2,3,2'3'-Tetrakis(3-hydroxytetradecanoyl)-D-glucosaminyl-1,6-beta-D-glucosamine 1,4'-bisphosphate => 3-Deoxy-D-manno-octulosonyl-lipid IV(A). 2,3,2'3'-Tetrakis(3-hydroxytetradecanoyl)-D-glucosaminyl-1,6-beta-D-glucosamine 1,4'-bisphosphate + CMP-3-deoxy-D-manno-octulosonate <=> 3-Deoxy-D-manno-octulosonyl-lipid IV(A) + CMP (R04658, EC 2.4.99.12). Catalysed by 3-deoxy-D-manno-octulosonic-acid transferase: E2K99_02770.
Step 8: 3-Deoxy-D-manno-octulosonyl-lipid IV(A) => KDO2-lipid IVA. 3-Deoxy-D-manno-octulosonyl-lipid IV(A) + CMP-3-deoxy-D-manno-octulosonate <=> KDO2-lipid IVA + CMP (R05074, EC 2.4.99.13). Catalysed by 3-deoxy-D-manno-octulosonic-acid transferase: E2K99_02770.
Step 9: KDO2-lipid IVA => Lauroyl-KDO2-lipid IV(A). Dodecanoyl-[acyl-carrier protein] + KDO2-lipid IVA <=> Lauroyl-KDO2-lipid IV(A) + Acyl-carrier protein (R05146, EC 2.3.1.241). Catalysed by Kdo2-lipid IVA lauroyltransferase/acyltransferase: E2K99_22140, E2K99_22145.
Step 10: Lauroyl-KDO2-lipid IV(A) => KDO2-lipid A. Reaction R05075.

## Further reactions
KDO2-lipid A => (S)-2-Hydroxymyristate-modified lipid A. KDO2-lipid A + 2-Oxoglutarate + Oxygen <=> (S)-2-Hydroxymyristate-modified lipid A + Succinate + CO2 (R12210, EC 1.14.11.-). Catalysed by beta-hydroxylase: lpxO (E2K99_07305).
Octadecanoyl-[acyl-carrier protein] + H. pylori KDO2-lipid IVA <=> Stearoyl-KDO2-lipid IVA + Acyl-carrier protein (R12193, EC 2.3.1.-). Catalysed by Kdo2-lipid IVA lauroyltransferase/acyltransferase: E2K99_22140, E2K99_22145.
3-Deoxy-D-manno-octulosonyl-lipid IV(A) + CMP-3-deoxy-D-manno-octulosonate <=> Di[3-deoxy-D-manno-octulosonyl]-lipid IV(A) + CMP (R06285, EC 2.4.99.13). Catalysed by 3-deoxy-D-manno-octulosonic-acid transferase: E2K99_02770.

## Other genes on the map
waaC (E2K99_02760): lipopolysaccharide heptosyltransferase I [K02841; EC 2.4.99.23]
E2K99_00585: phosphoethanolamine transferase [K19353; EC 2.7.8.-]
